Biotin biosynthesis in Streptomyces caatingaensis

Class: Cofactor biosynthesis. Proteins placed by automatic annotation (unreviewed entries).

Sub-pathway: 7,8-diaminononanoate from 8-amino-7-oxononanoate (SAM route)
Step 1 of 1: adenosylmethionine--8-amino-7-oxononanoate transaminase (EC 2.6.1.62). Genes: bioA (AC230_04690, A0A0K9XKK2)
  (8S)-8-amino-7-oxononanoate + S-adenosyl-L-methionine = S-adenosyl-4-methylsulfanyl-2-oxobutanoate + (7R,8S)-7,8-diammoniononanoate [RHEA:16861]

Sub-pathway: biotin from 7,8-diaminononanoate
Step 1 of 2: dethiobiotin synthase (EC 6.3.3.3). Genes: bioD (AC230_04685, A0A0K9XKI0)
  (7R,8S)-7,8-diammoniononanoate + CO2 + ATP = (4R,5S)-dethiobiotin + ADP + phosphate + 3 H(+) [RHEA:15805]
Step 2 of 2: biotin synthase (EC 2.8.1.6). Genes: bioB (AC230_04695, A0A0K9XLC3)
  (4R,5S)-dethiobiotin + (sulfur carrier)-SH + 2 reduced [2Fe-2S]-[ferredoxin] + 2 S-adenosyl-L-methionine = (sulfur carrier)-H + biotin + 2 5'-deoxyadenosine + 2 L-methionine + 2 oxidized [2Fe-2S]-[ferredoxin] [RHEA:22060]
